One subsystem of EMBL GEMs Streptococcus marmotae HTS5, a genome-scale metabolic model of Streptococcus marmotae HTS5: 79 reactions and 59 genes.
The model file names no subsystems; reactions are grouped by the subsystem or pathway that their identifiers have in BiGG, VMH, KEGG or MetaCyc, so a group may be only a fragment of its pathway.

1. 5-dehydro-D-gluconate reductase, EC 1.1.1.69
   5-Dehydro-D-gluconate + H+ + NADPH <-> D-Gluconate + NADP+  (cytosol)
   Genes: WP_067088405.1 or WP_067089132.1

2. Arbutin 6-phosphate glucohydrolase, EC 3.2.1.86
   Arbutin 6-phosphate + H2O -> D-Glucose 6-phosphate + Hydroquinone  (cytosol)
   Genes: WP_067085805.1

3. Phosphoglucomutase, EC 5.4.2.5
   D-Glucose 1-phosphate <-> D-Glucose 6-phosphate  (cytosol)
   Genes: WP_067091025.1

4. Acetyl-CoA:acetoacetyl-CoA transferase, EC 2.8.3.8
   Acetoacetate + Acetyl-CoA -> Acetoacetyl-CoA + Acetate  (cytosol)
   Genes: WP_067090116.1 and WP_067090119.1

5. N-Acetylneuraminate lyase, EC 4.1.3.3
   N-Acetylneuraminate -> N-Acetyl-D-mannosamine + Pyruvate  (cytosol)
   Genes: WP_067088026.1

6. N-acetyl-D-mannosamine kinase, EC 2.7.1.60
   N-Acetyl-D-mannosamine + ATP -> N-Acetyl-D-mannosamine 6-phosphate + ADP + H+  (cytosol)
   Genes: WP_067091326.1

7. N-acetylmannosamine 6-phosphate epimerase, EC 5.1.3.9
   N-Acetyl-D-mannosamine 6-phosphate <-> N-Acetyl-D-glucosamine 6-phosphate  (cytosol)
   Genes: WP_067088016.1

8. N-acetylglucosamine-6-phosphate deacetylase, EC 3.5.1.25
   N-Acetyl-D-glucosamine 6-phosphate + H2O -> Acetate + D-Glucosamine 6-phosphate  (cytosol)
   Genes: WP_067086604.1

9. Glucosamine-6-phosphate deaminase, EC 3.5.99.6
   D-Glucosamine 6-phosphate + H2O -> D-Fructose 6-phosphate + Ammonium  (cytosol)
   Genes: WP_067085936.1 or WP_067087898.1

10. D-fructose 6-phosphate phosphatase
   D-Fructose 6-phosphate + H2O -> D-Fructose + Phosphate  (cytosol)
   Genes: WP_067087957.1

11. Hexokinase (D-fructose:ATP), EC 2.7.1.4
   ATP + D-Fructose -> ADP + D-Fructose 6-phosphate + H+  (cytosol)
   Genes: WP_067086615.1

12. Mannose-6-phosphate isomerase, EC 5.3.1.8
   D-Mannose 6-phosphate <-> D-Fructose 6-phosphate  (cytosol)
   Genes: WP_067086612.1

13. Xylose isomerase, EC 5.3.1.5
   D-Glucose <-> D-Fructose  (cytosol)
   Genes: WP_067086090.1

14. Alcohol dehydrogenase (glycerol), EC 1.1.1.72
   D-Glyceraldehyde + H+ + NADH <-> Glycerol + NAD+  (cytosol)
   Genes: WP_067090492.1

15. Glycerol dehydrogenase, EC 1.1.1.6
   Glycerol + NAD+ -> Dihydroxyacetone + H+ + NADH  (cytosol)

16. Glycerol kinase, EC 2.7.1.30
   ATP + Glycerol -> ADP + Glycerol 3-phosphate + H+  (cytosol)
   Genes: WP_067089995.1

17. Glycerol-3-phosphate dehydrogenase (NADP), EC 1.1.1.94
   Glycerol 3-phosphate + NADP+ <-> Dihydroxyacetone phosphate + H+ + NADPH  (cytosol)
   Genes: WP_067087158.1

18. Rhamnulose-1-phosphate aldolase, EC 4.1.2.19
   L-Rhamnulose 1-phosphate <-> Dihydroxyacetone phosphate + L-Lactaldehyde  (cytosol)
   Genes: WP_067090496.1

19. Tagatose-bisphosphate aldolase, EC 4.1.2.40
   D-Tagatose 1,6-biphosphate <-> Dihydroxyacetone phosphate + Glyceraldehyde 3-phosphate  (cytosol)
   Genes: WP_067086601.1

20. Lactaldehyde dehydrogenase, EC 1.2.1.22
   H2O + L-Lactaldehyde + NAD+ -> 2 H+ + L-Lactate + NADH  (cytosol)

21. Lacaldehyde reductase (S-propane-1,2-diol forming), EC 1.1.1.77
   H+ + L-Lactaldehyde + NADH <-> (S)-Propane-1,2-diol + NAD+  (cytosol)
   Genes: WP_067087986.1

22. Glycerol-3-phosphatase, EC 3.1.3.21
   Glycerol 3-phosphate + H2O -> Glycerol + Phosphate  (cytosol)
   Genes: WP_067087957.1

23. Alcohol dehydrogenase (butanol), EC 1.1.1, 1.1.1.-
   NAD+ + Butanol <-> Butanal + H+ + NADH  (cytosol)
   Genes: WP_067090492.1

24. Butyraldehyde:ferredoxin oxidoreductase
   Butanal + H2O + Ferredoxin (oxidized form 4:2) <-> Butyrate (n-C4:0) + 3 H+ + Ferredoxin (reduced form 4:2)  (cytosol)

25. Acetyl-CoA:butyrate-CoA transferase, EC 2.8.3.8
   Acetyl-CoA + Butyrate (n-C4:0) -> Acetate + Butanoyl-CoA  (cytosol)
   Genes: WP_067090116.1 and WP_067090119.1

26. 3-methyl-2-oxopentanoate dehydrogenase (ferredoxin)
   (S)-3-Methyl-2-oxopentanoate + CoA + Ferredoxin (oxidized form 4:2) <-> CO2 + H+ + 2-Methylbutanoyl-CoA + Ferredoxin (reduced form 4:2)  (cytosol)

27. L-fucose isomerase, EC 5.3.1.3
   D Arabinose <-> D-Ribulose  (cytosol)
   Genes: WP_067087364.1

28. L-ascorbate 6-phosphate lactonase, EC 3.1.1.-
   L-ascorbate-6-phosphate + H2O -> 3-keto-L-gulonate-6-phosphate + H+  (cytosol)
   Genes: WP_067087186.1

29. 3-keto-L-gulonate 6-phosphate decarboxylase, EC 4.1.1.85
   3-keto-L-gulonate-6-phosphate + H+ -> CO2 + L-Xylulose 5-phosphate  (cytosol)
   Genes: WP_067087197.1

30. L-xylulose 5-phosphate 3-epimerase, EC 5.1.3.22
   L-Xylulose 5-phosphate -> L-Ribulose 5-phosphate  (cytosol)
   Genes: WP_067087192.1 or WP_067087194.1

31. L-ribulose-phosphate 4-epimerase, EC 5.1.3.4
   L-Ribulose 5-phosphate <-> D-Xylulose 5-phosphate  (cytosol)
   Genes: WP_067087192.1

32. 6-phospho-beta-glucosidase
   H2O + 6pgg c -> D-Glucose 6-phosphate + D-Glucose  (cytosol)
   Genes: WP_067085805.1

33. Beta-fructofuranosidase, EC 3.2.1.26
   H2O + Sucrose 6-phosphate -> D-Fructose + D-Glucose 6-phosphate  (cytosol)
   Genes: WP_067086620.1 or WP_067087001.1 or WP_082815627.1

34. Fructose-1-phosphate kinase, EC 2.7.1.56
   ATP + D-Fructose 1-phosphate -> ADP + D-Fructose 1,6-bisphosphate + H+  (cytosol)
   Genes: WP_067087908.1 or WP_067089735.1

35. L-galactonate oxidoreductase, EC 1.1.1.
   L-Galactonate + NAD+ -> H+ + NADH + D-Tagaturonate  (cytosol)

36. Glucuronate isomerase (D-galacturonate), EC 5.3.1.12
   D-Galacturonate <-> D-Tagaturonate  (cytosol)
   Genes: WP_067089121.1

37. Aldose-1-epimerase, EC 5.1.3.3
   Beta D-Galactose -> D-Galactose  (periplasm)
   Genes: WP_067088149.1

38. A-galactosidase (melibiose), EC 3.2.1.22
   H2O + Melibiose -> D-Galactose + D-Glucose  (cytosol)
   Genes: WP_067086084.1 or WP_082815651.1

39. Galactokinase, EC 2.7.1.6
   ATP + D-Galactose <-> ADP + Alpha-D-Galactose 1-phosphate + H+  (cytosol)
   Genes: WP_067088207.1

40. UDPglucose--hexose-1-phosphate uridylyltransferase, EC 2.7.7.12
   Alpha-D-Galactose 1-phosphate + UDPglucose <-> D-Glucose 1-phosphate + UDPgalactose  (cytosol)

41. Maltodextrin phosphorylase (maltopentaose), EC 2.4.1.1
   Maltopentaose + Phosphate <-> D-Glucose 1-phosphate + Maltotetraose  (cytosol)
   Genes: WP_067091000.1

42. Maltodextrin phosphorylase (maltohexaose), EC 2.4.1.1
   Maltohexaose + Phosphate <-> D-Glucose 1-phosphate + Maltopentaose  (cytosol)
   Genes: WP_067091000.1

43. Maltodextrin phosphorylase (maltoheptaose), EC 2.4.1.1
   Maltoheptaose + Phosphate <-> D-Glucose 1-phosphate + Maltohexaose  (cytosol)
   Genes: WP_067091000.1

44. Amylomaltase (maltohexaose), EC 2.4.1.25
   Maltose + Maltohexaose -> D-Glucose + Maltoheptaose  (cytosol)
   Genes: WP_067087383.1

45. Maltodextrin glucosidase (maltoheptaose), EC 3.2.1.20
   H2O + Maltoheptaose -> D-Glucose + Maltohexaose  (cytosol)
   Genes: WP_067085893.1 or WP_067086084.1

46. Maltodextrin glucosidase (maltohexaose), EC 3.2.1.20
   H2O + Maltohexaose -> D-Glucose + Maltopentaose  (cytosol)
   Genes: WP_067085893.1 or WP_067086084.1

47. Amylomaltase (maltopentaose), EC 2.4.1.25
   Maltose + Maltopentaose -> D-Glucose + Maltohexaose  (cytosol)
   Genes: WP_067087383.1

48. Maltodextrin glucosidase (maltopentaose), EC 3.2.1.74
   H2O + Maltopentaose -> D-Glucose + Maltotetraose  (cytosol)
   Genes: WP_067085893.1 or WP_067086084.1

49. Amylomaltase (maltotetraose), EC 2.4.1.25
   Maltose + Maltotetraose -> D-Glucose + Maltopentaose  (cytosol)
   Genes: WP_067087383.1

50. Maltodextrin glucosidase (maltotetraose)
   H2O + Maltotetraose -> D-Glucose + Maltotriose  (cytosol)
   Genes: WP_067085893.1 or WP_067086084.1

51. Amylomaltase (maltotriose), EC 2.4.1.25
   Maltose + Maltotriose -> D-Glucose + Maltotetraose  (cytosol)
   Genes: WP_067087383.1

52. Maltodextrin glucosidase (maltotriose), EC 3.2.1.20
   H2O + Maltotriose -> D-Glucose + Maltose  (cytosol)
   Genes: WP_067085893.1 or WP_067086084.1

53. UDPglucose 4-epimerase, EC 5.1.3.2
   UDPglucose <-> UDPgalactose  (cytosol)
   Genes: WP_067089472.1 or WP_067090952.1

54. Glucuronate isomerase (D-glucuronate), EC 5.3.1.12
   D-Glucuronate <-> D-Fructuronate  (cytosol)
   Genes: WP_067089121.1

55. Mannonate oxidoreductase, EC 1.1.1.57
   D-Mannonate + NAD+ <-> D-Fructuronate + H+ + NADH  (cytosol)

56. Acetyl-CoA:hexanoate-CoA transferase, EC 2.8.3.8
   Acetyl-CoA + Hexanoate (n-C6:0) -> Acetate + Hexanoyl-CoA (n-C6:0CoA)  (cytosol)
   Genes: WP_067090116.1 and WP_067090119.1

57. L-idonate 5-dehydrogenase, EC 1.1.1.366
   5-Dehydro-D-gluconate + H+ + NADH <-> L-Idonate + NAD+  (cytosol)

58. B-galactosidase, EC 3.2.1.23
   H2O + Lactose -> D-Galactose + D-Glucose  (cytosol)
   Genes: WP_067087042.1

59. D-mannonate hydrolyase, EC 4.2.1.8
   D-Mannonate -> 2-Dehydro-3-deoxy-D-gluconate + H2O  (cytosol)
   Genes: WP_067089126.1

60. 2-dehydro-3-deoxygluconokinase, EC 2.7.1.45
   2-Dehydro-3-deoxy-D-gluconate + ATP -> 2-Dehydro-3-deoxy-D-gluconate 6-phosphate + ADP + H+  (cytosol)
   Genes: WP_067089103.1

61. 2-Oxobutanoate formate lyase, EC 2.3.1.54
   2-Oxobutanoate + CoA -> Formate + Propanoyl-CoA  (cytosol)
   Genes: (WP_067087906.1 and WP_067088377.1) or (WP_067090456.1 and WP_067090460.1)

62. Phosphate acetyltransferase, EC 2.3.1.8
   Phosphate + Propanoyl-CoA -> CoA + Propanoyl phosphate  (cytosol)
   Genes: WP_067089925.1

63. Propionate kinase, EC 2.7.2.15
   ADP + Propanoyl phosphate <-> ATP + Propionate (n-C3:0)  (cytosol)
   Genes: WP_067087302.1

64. Acetate-CoA ligase (ADP-forming), EC 6.2.1.13
   ATP + CoA + Propionate (n-C3:0) -> ADP + Phosphate + Propanoyl-CoA  (cytosol)

65. Phosphofructokinase, EC 2.7.1.56
   ATP + D-Tagatose 6-phosphate -> ADP + H+ + D-Tagatose 1,6-biphosphate  (cytosol)
   Genes: WP_067090715.1

66. Phosphomannomutase, EC 5.4.2.8
   D-Mannose 1-phosphate <-> D-Mannose 6-phosphate  (cytosol)
   Genes: WP_067089948.1

67. Mannose 6-phosphate phosphatase
   H2O + D-Mannose 6-phosphate -> D-Mannose + Phosphate  (cytosol)
   Genes: WP_067087957.1 or WP_067090963.1

68. Phosphopentomutase, EC 5.4.2, 5.4.2.2, 5.4.2.7
   Alpha-D-Ribose 1-phosphate <-> Alpha-D-Ribose 5-phosphate  (cytosol)
   Genes: WP_067091006.1

69. Ribose 5-phosphate phosphatase
   H2O + Alpha-D-Ribose 5-phosphate -> Phosphate + D-Ribose  (cytosol)
   Genes: WP_067087957.1

70. Ribokinase, EC 2.7.1.15
   ATP + D-Ribose -> ADP + H+ + Alpha-D-Ribose 5-phosphate  (cytosol)

71. Phosphopentomutase 2 (deoxyribose), EC 5.4.2.7
   2-Deoxy-D-ribose 1-phosphate <-> 2-Deoxy-D-ribose 5-phosphate  (cytosol)
   Genes: WP_067091006.1

72. Deoxyribose-phosphate aldolase, EC 4.1.2.4
   2-Deoxy-D-ribose 5-phosphate -> Acetaldehyde + Glyceraldehyde 3-phosphate  (cytosol)
   Genes: WP_067089851.1

73. L-rhamnose isomerase, EC 5.3.1.14
   L-Rhamnose <-> L-Rhamnulose  (cytosol)
   Genes: WP_067090499.1

74. Rhamnulokinase, EC 2.7.1.5
   ATP + L-Rhamnulose -> ADP + H+ + L-Rhamnulose 1-phosphate  (cytosol)
   Genes: WP_067090502.1

75. Sucrose hydrolyzing enzyme, EC 3.2.1.48
   H2O + Sucrose -> D-Fructose + D-Glucose  (cytosol)
   Genes: WP_067085893.1 or WP_067086620.1 or WP_067087001.1

76. Trehalose-6-phosphate hydrolase, EC 3.2.1.93
   H2O + Alpha,alpha'-Trehalose 6-phosphate -> D-Glucose 6-phosphate + D-Glucose  (cytosol)
   Genes: WP_067085893.1

77. Tartronate semialdehyde reductase, EC 1.1.1.60
   2-Hydroxy-3-oxopropanoate + H+ + NADH <-> (R)-Glycerate + NAD+  (cytosol)

78. Xylose isomerase, EC 5.3.1.5
   D-Xylose <-> D-Xylulose  (cytosol)
   Genes: WP_067086090.1

79. Xylulokinase, EC 2.7.1.17
   ATP + D-Xylulose -> ADP + H+ + D-Xylulose 5-phosphate  (cytosol)
   Genes: WP_067086087.1

Subsystem: Alternate Carbon Metabolism